Carbohydrate metabolism > sucrose metabolism > degradation > invertase activities > acid beta-fructofuranosidase (CWIN)
Panicum hallii, MapMan bin assignment (PLAZA 5.0)

Identifier: 3.1.4.1.1
Parent bin: Carbohydrate metabolism > sucrose metabolism > degradation > invertase activities

Genes assigned to this bin (10):
Pahal.7G140200 Pahal.7G327800 Pahal.1G255600 Pahal.7G327700 Pahal.7G327900 Pahal.9G098300 Pahal.7G140100 Pahal.5G007000 Pahal.7G327600 Pahal.7G140400
